EMBL GEMs Thiorhodococcus drewsii AZ1: Inorganic Ion Transport and Metabolism
Organism: Thiorhodococcus drewsii AZ1
37 reactions and 28 genes.
The model file names no subsystems; reactions are grouped by the subsystem or pathway that their identifiers have in BiGG, VMH, KEGG or MetaCyc, so a group may be only a fragment of its pathway.

1. Calcium / sodium antiporter (1:1)
   Calcium [cytosol] + Sodium [periplasm] <=> Sodium [cytosol] + Calcium [periplasm]
   Genes: WP_007039732.1

2. Chloride transport out via proton antiport (2:1) (periplasm)
   H+ [cytosol] + 2 Chloride [periplasm] => 2 Chloride [cytosol] + H+ [periplasm]
   Genes: WP_007039187.1

3. Iron (II) transport via ABC system (periplasm)
   ATP [cytosol] + H2O [cytosol] + Fe2+ [periplasm] => ADP [cytosol] + Fe2+ [cytosol] + H+ [cytosol] + Phosphate [cytosol]
   Genes: WP_007040848.1 or WP_007041992.1

4. Iron (+2) transport in via permease (no H+)
   Fe2+ [periplasm] => Fe2+ [cytosol]
   Genes: WP_007042471.1

5. Fe-enterobactin transport via ABC system (periplasm), EC 3.6.3.34
   ATP [cytosol] + H2O [cytosol] + Fe-enterobactin [periplasm] => ADP [cytosol] + Fe-enterobactin [cytosol] + H+ [cytosol] + Phosphate [cytosol]

6. Enterochelin Esterase (Fe containing)
   Fe-enterobactin + 3 H2O => 3 2,3-dihydroxybenzoylserine + Fe3+ + 3 H+  (cytosol)

7. Fe-enterobactin reduction (Fe(III)-unloading)
   FADH2 + 2 Fe-enterobactin => 2 Enterochelin + FAD + 2 Fe2+ + 2 H+  (cytosol)

8. Enterochelin transport (secretion periplasm)
   Enterochelin [periplasm] + H+ [periplasm] => H+ [cytosol] + Enterochelin [extracellular space]
   Genes: WP_007040544.1

9. Magnesium (Mg+2) ABC transporter (ubtake, periplasm), EC 3.6.3.2
   ATP [cytosol] + H2O [cytosol] + Magnesium [periplasm] => ADP [cytosol] + H+ [cytosol] + Magnesium [cytosol] + Phosphate [cytosol]
   Genes: WP_007041644.1

10. Molybdate transport via ABC system (periplasm), EC 3.6.3.29
   ATP [cytosol] + H2O [cytosol] + Molybdate [periplasm] => ADP [cytosol] + H+ [cytosol] + Molybdate [cytosol] + Phosphate [cytosol]
   Genes: WP_007039646.1 and WP_007039648.1

11. Nitrious oxide transport (diffusion)
   Nitrous oxide [periplasm] <=> Nitrous oxide [cytosol]
   Genes: none (spontaneous)

12. Sodium transport out via proton antiport (cytoplasm to periplasm)
   Sodium [cytosol] + H+ [periplasm] => H+ [cytosol] + Sodium [periplasm]
   Genes: WP_007039186.1 or WP_007043014.1 or WP_007043202.1

13. Ammonia reversible transport (periplasm)
   Ammonium [periplasm] <=> Ammonium [cytosol]
   Genes: WP_050984617.1 (can also be spontaneous)

14. Nickle (Ni+2) ABC transporter (periplasm), EC 3.6.3.24
   ATP [cytosol] + H2O [cytosol] + Nickel [cytosol] => ADP [cytosol] + H+ [cytosol] + Phosphate [cytosol] + Nickel [periplasm]
   Genes: WP_007043234.1

15. Nickle (Ni+2) transport out via proton antiport (periplasm)
   Nickel [cytosol] + H+ [periplasm] => H+ [cytosol] + Nickel [periplasm]
   Genes: WP_007042218.1

16. Nitrite transport in via proton symport, reversible (periplasm)
   H+ [periplasm] + Nitrite [periplasm] <=> H+ [cytosol] + Nitrite [cytosol]
   Genes: WP_007040626.1

17. Phosphate transport via ABC system (uptake, periplasm), EC 3.6.3.27
   ATP [cytosol] + H2O [cytosol] + Phosphate [periplasm] => ADP [cytosol] + H+ [cytosol] + 2 Phosphate [cytosol]
   Genes: WP_007040167.1 and WP_007040168.1 and WP_007040169.1 and WP_007040170.1

18. Salmochelin S4 Fe III transport via ABC system periplasm
   ATP [cytosol] + H2O [cytosol] + Salmochelin-S4-Fe-III [periplasm] => ADP [cytosol] + H+ [cytosol] + Phosphate [cytosol] + Salmochelin-S4-Fe-III [cytosol]

19. Salmochelin S4 Fe III reduction Fe III unloading
   FADH2 + 2 Salmochelin-S4-Fe-III => FAD + 2 Fe2+ + 2 H+ + 2 Salmochelin-S4  (cytosol)

20. Salmochelin S4 transport secretion periplasm
   H+ [periplasm] + Salmochelin-S4 [periplasm] => H+ [cytosol] + Salmochelin-S4 [extracellular space]

21. Sulfate transport in via proton symport (periplasm to cytoplasm)
   H+ [periplasm] + Sulfate [periplasm] => H+ [cytosol] + Sulfate [cytosol]

22. Cadmium (Cd+2) ABC transporter (periplasm), EC 3.6.3.46
   ATP [cytosol] + Cadmium [cytosol] + H2O [cytosol] => ADP [cytosol] + H+ [cytosol] + Phosphate [cytosol] + Cadmium [periplasm]
   Genes: WP_007043234.1

23. Cadmium (+2) transport in via permease (no H+)
   Cadmium [periplasm] => Cadmium [cytosol]
   Genes: WP_007042471.1

24. Cadmium (Cd+2) transport out via proton antiport (periplasm)
   Cadmium [cytosol] + H+ [periplasm] => H+ [cytosol] + Cadmium [periplasm]
   Genes: WP_007042218.1

25. Cobalt (Co+2) ABC transporter (periplasm)
   ATP [cytosol] + Co2+ [cytosol] + H2O [cytosol] => ADP [cytosol] + H+ [cytosol] + Phosphate [cytosol] + Co2+ [periplasm]
   Genes: WP_007043088.1 or WP_007043234.1

26. Cobalt transport in via permease (no H+)
   Co2+ [periplasm] => Co2+ [cytosol]
   Genes: WP_007042471.1

27. Cobalt (Co+2) transport out via proton antiport (periplasm)
   Co2+ [cytosol] + H+ [periplasm] => H+ [cytosol] + Co2+ [periplasm]
   Genes: WP_007042218.1

28. Copper (Cu+2) ABC transporter (periplasm), EC 3.6.3.4
   ATP [cytosol] + Cu2+ [cytosol] + H2O [cytosol] => ADP [cytosol] + H+ [cytosol] + Phosphate [cytosol] + Cu2+ [periplasm]
   Genes: WP_007043234.1

29. Copper transport in via permease (no H+)
   Cu2+ [periplasm] => Cu2+ [cytosol]
   Genes: WP_007042471.1

30. Potassium transport in via proton symport (periplasm)
   H+ [periplasm] + Potassium [periplasm] => H+ [cytosol] + Potassium [cytosol]
   Genes: WP_007039097.1 or WP_007039188.1 or (WP_007039097.1 and WP_007039098.1)

31. Potassium transport out via proton antiport (periplasm)
   Potassium [cytosol] + H+ [periplasm] => H+ [cytosol] + Potassium [periplasm]
   Genes: WP_007042583.1

32. Manganese (Mn+2) transport out via proton antiport (periplasm)
   Mn2+ [cytosol] + H+ [periplasm] => H+ [cytosol] + Mn2+ [periplasm]
   Genes: WP_007042218.1

33. Manganese transport in via permease (no H+)
   Mn2+ [periplasm] => Mn2+ [cytosol]
   Genes: WP_007042471.1

34. Zinc (Zn+2) ABC transporter, efflux (periplasm), EC 3.6.3.5
   ATP [cytosol] + H2O [cytosol] + Zinc [cytosol] => ADP [cytosol] + H+ [cytosol] + Phosphate [cytosol] + Zinc [periplasm]
   Genes: WP_007043234.1

35. Zinc transport in via permease (no H+)
   Zinc [periplasm] => Zinc [cytosol]
   Genes: WP_007042471.1

36. Zinc (Zn+2) transport out via proton antiport (periplasm)
   Zinc [cytosol] + H+ [periplasm] => H+ [cytosol] + Zinc [periplasm]
   Genes: WP_007042218.1

37. Zinc (Zn+2) transport via ABC system (periplasm), EC 3.6.3.5
   ATP [cytosol] + H2O [cytosol] + Zinc [periplasm] => ADP [cytosol] + H+ [cytosol] + Phosphate [cytosol] + Zinc [cytosol]
   Genes: WP_007039728.1 and WP_007039729.1 and WP_007040557.1

Genes: WP_007039732.1, WP_007043234.1, WP_007042218.1, WP_007042471.1, WP_007039187.1, WP_007043088.1, WP_007040848.1, WP_007041992.1, WP_007040544.1, WP_007039097.1, WP_007039188.1, WP_007039098.1, WP_007042583.1, WP_007041644.1, WP_007039646.1, WP_007039648.1, WP_007039186.1, WP_007043014.1, WP_007043202.1, WP_050984617.1, WP_007040626.1, WP_007040167.1, WP_007040168.1, WP_007040169.1, WP_007040170.1, WP_007039728.1, WP_007039729.1, WP_007040557.1